Clusters of the STRING functional association network
Organism: Oryza sativa Japonica Group

POLB-Dependent Long Patch Base Excision Repair, and Double-strand break repair via nonhomologous end joining: A0A0P0V6S8, A0A0P0V7Y6, PARP3, PARP2-B, xrcc1, PARP2-A, POLL, KU80, Q75LD2_ORYSJ, PARP1, KU70, LIG4, LAX1, Q7Y1H0_ORYSJ
DNA ligation, and Ku70:Ku80 complex: A0A0P0V6S8, KU80, KU70, LIG4, Q7Y1H0_ORYSJ
POLB-Dependent Long Patch Base Excision Repair: PARP3, PARP2-B, PARP2-A, Q75LD2_ORYSJ, PARP1
Mixed, incl. Protein of unknown function DUF3339, and Interstrand cross-link repair: A0A0N7KJI3, A0A0N7KN13, A0A0N7KTZ8, A0A0P0VEM7, A0A0P0VKV1, A0A0P0VSZ2, A0A0P0VX92, A0A0P0VZY9, A0A0P0W347, A0A0P0WA36, A0A0P0WII3, A0A0P0WJD7, A0A0P0WJW9, A0A0P0WTJ8, A0A0P0X2T8, A0A0P0XZH9, A0A0P0XZP0, A0A0P0Y964, A0A0P0YB28, A3AQW3_ORYSJ, C7J1J9_ORYSJ, Q0IS04_ORYSJ, Q0ISL6_ORYSJ, Q0J9P9_ORYSJ, Q0JCM6_ORYSJ, Q0JCS2_ORYSJ, Q0JHQ5_ORYSJ, Q10N76_ORYSJ, Q10NT0_ORYSJ, Q10PN9_ORYSJ, Q10T59_ORYSJ, Q2QX21_ORYSJ, Q2QX93_ORYSJ, Q337B1_ORYSJ, Q53JH2_ORYSJ, Q5N6W0_ORYSJ, OsJ_20287, Q5WMU6_ORYSJ, Q5Z7F8_ORYSJ, Q655F2_ORYSJ, Q655M4_ORYSJ, Q6AT39_ORYSJ, Q6K2G2_ORYSJ, Q6K2G6_ORYSJ, Q6YSU3_ORYSJ, Q6YXC1_ORYSJ, OJ1134_B10.10, OJ1134_B10.8-1, Q75IQ5_ORYSJ, Q75M30_ORYSJ, Q75M31_ORYSJ, Q7XLP1_ORYSJ, MUS81, Q8H3Y9_ORYSJ, Q8H7M6_ORYSJ, Q8RU32_ORYSJ, Q8S9P5_ORYSJ, NTF2
Mixed, incl. Protein of unknown function DUF3339, and Interstrand cross-link repair: A0A0N7KJI3, A0A0N7KN13, A0A0P0VEM7, A0A0P0VKV1, A0A0P0VSZ2, A0A0P0VX92, A0A0P0VZY9, A0A0P0W347, A0A0P0WA36, A0A0P0WII3, A0A0P0WJD7, A0A0P0WTJ8, A0A0P0X2T8, A0A0P0XZH9, A0A0P0XZP0, A0A0P0Y964, A0A0P0YB28, A3AQW3_ORYSJ, C7J1J9_ORYSJ, Q0IS04_ORYSJ, Q0ISL6_ORYSJ, Q0J9P9_ORYSJ, Q0JCM6_ORYSJ, Q0JCS2_ORYSJ, Q0JHQ5_ORYSJ, Q10N76_ORYSJ, Q10PN9_ORYSJ, Q10T59_ORYSJ, Q2QX21_ORYSJ, Q2QX93_ORYSJ, Q337B1_ORYSJ, Q53JH2_ORYSJ, Q5N6W0_ORYSJ, OsJ_20287, Q5WMU6_ORYSJ, Q655F2_ORYSJ, Q655M4_ORYSJ, Q6AT39_ORYSJ, Q6K2G2_ORYSJ, Q6K2G6_ORYSJ, Q6YSU3_ORYSJ, Q6YXC1_ORYSJ, OJ1134_B10.10, OJ1134_B10.8-1, Q75M30_ORYSJ, Q75M31_ORYSJ, Q7XLP1_ORYSJ, MUS81, Q8H3Y9_ORYSJ, Q8H7M6_ORYSJ, Q8RU32_ORYSJ, Q8S9P5_ORYSJ, NTF2
Mixed, incl. Protein of unknown function DUF3339, and Interstrand cross-link repair: A0A0N7KJI3, A0A0N7KN13, A0A0P0VEM7, A0A0P0VSZ2, A0A0P0VX92, A0A0P0VZY9, A0A0P0W347, A0A0P0WA36, A0A0P0WII3, A0A0P0WTJ8, A0A0P0X2T8, A0A0P0XZH9, A0A0P0XZP0, A0A0P0Y964, C7J1J9_ORYSJ, Q0IS04_ORYSJ, Q0ISL6_ORYSJ, Q0J9P9_ORYSJ, Q0JCM6_ORYSJ, Q0JCS2_ORYSJ, Q0JHQ5_ORYSJ, Q10N76_ORYSJ, Q10PN9_ORYSJ, Q10T59_ORYSJ, Q2QX21_ORYSJ, Q2QX93_ORYSJ, Q337B1_ORYSJ, Q53JH2_ORYSJ, Q5N6W0_ORYSJ, OsJ_20287, Q5WMU6_ORYSJ, Q655F2_ORYSJ, Q655M4_ORYSJ, Q6AT39_ORYSJ, Q6K2G2_ORYSJ, Q6K2G6_ORYSJ, Q6YSU3_ORYSJ, Q6YXC1_ORYSJ, OJ1134_B10.10, OJ1134_B10.8-1, Q75M30_ORYSJ, Q75M31_ORYSJ, Q7XLP1_ORYSJ, MUS81, Q8H3Y9_ORYSJ, Q8H7M6_ORYSJ, Q8RU32_ORYSJ, NTF2
Mixed, incl. Protein of unknown function DUF3339, and Interstrand cross-link repair: A0A0P0VEM7, A0A0P0VSZ2, A0A0P0VX92, A0A0P0W347, A0A0P0WA36, A0A0P0WII3, A0A0P0WTJ8, A0A0P0X2T8, A0A0P0XZH9, A0A0P0XZP0, A0A0P0Y964, Q0ISL6_ORYSJ, Q0J9P9_ORYSJ, Q0JCM6_ORYSJ, Q0JCS2_ORYSJ, Q0JHQ5_ORYSJ, Q10N76_ORYSJ, Q10PN9_ORYSJ, Q10T59_ORYSJ, Q2QX21_ORYSJ, Q2QX93_ORYSJ, Q337B1_ORYSJ, Q53JH2_ORYSJ, Q5N6W0_ORYSJ, OsJ_20287, Q5WMU6_ORYSJ, Q655F2_ORYSJ, Q655M4_ORYSJ, Q6AT39_ORYSJ, Q6K2G2_ORYSJ, Q6K2G6_ORYSJ, Q6YSU3_ORYSJ, Q6YXC1_ORYSJ, OJ1134_B10.10, OJ1134_B10.8-1, Q75M30_ORYSJ, Q75M31_ORYSJ, Q7XLP1_ORYSJ, MUS81, Q8H3Y9_ORYSJ, Q8H7M6_ORYSJ, Q8RU32_ORYSJ, NTF2
Mixed, incl. Protein of unknown function DUF3339, and DNA polymerase A: A0A0P0VEM7, A0A0P0VX92, A0A0P0W347, A0A0P0WA36, A0A0P0WII3, A0A0P0WTJ8, A0A0P0X2T8, A0A0P0XZP0, A0A0P0Y964, Q0ISL6_ORYSJ, Q0J9P9_ORYSJ, Q0JCS2_ORYSJ, Q0JHQ5_ORYSJ, Q10N76_ORYSJ, Q10PN9_ORYSJ, Q10T59_ORYSJ, Q337B1_ORYSJ, Q53JH2_ORYSJ, Q5N6W0_ORYSJ, OsJ_20287, Q5WMU6_ORYSJ, Q655F2_ORYSJ, Q655M4_ORYSJ, Q6AT39_ORYSJ, Q6K2G2_ORYSJ, Q6K2G6_ORYSJ, Q6YSU3_ORYSJ, OJ1134_B10.10, OJ1134_B10.8-1, Q75M30_ORYSJ, Q75M31_ORYSJ, Q7XLP1_ORYSJ, MUS81, Q8H3Y9_ORYSJ, Q8RU32_ORYSJ, NTF2
Mixed, incl. Protein of unknown function DUF3339, and DNA polymerase A: A0A0P0VEM7, A0A0P0VX92, A0A0P0W347, A0A0P0WA36, A0A0P0WII3, A0A0P0X2T8, A0A0P0XZP0, A0A0P0Y964, Q0J9P9_ORYSJ, Q0JCS2_ORYSJ, Q0JHQ5_ORYSJ, Q10N76_ORYSJ, Q10T59_ORYSJ, Q337B1_ORYSJ, Q53JH2_ORYSJ, Q5N6W0_ORYSJ, OsJ_20287, Q5WMU6_ORYSJ, Q655F2_ORYSJ, Q6AT39_ORYSJ, Q6K2G2_ORYSJ, Q6K2G6_ORYSJ, Q6YSU3_ORYSJ, OJ1134_B10.10, OJ1134_B10.8-1, Q75M30_ORYSJ, Q75M31_ORYSJ, Q7XLP1_ORYSJ, MUS81, Q8RU32_ORYSJ, NTF2
Mixed, incl. Interstrand cross-link repair, and Protein of unknown function DUF3339: A0A0P0VEM7, A0A0P0VX92, A0A0P0W347, A0A0P0WA36, A0A0P0WII3, A0A0P0X2T8, A0A0P0XZP0, Q0J9P9_ORYSJ, Q0JCS2_ORYSJ, Q10N76_ORYSJ, Q10T59_ORYSJ, Q337B1_ORYSJ, Q53JH2_ORYSJ, Q5N6W0_ORYSJ, OsJ_20287, Q5WMU6_ORYSJ, Q655F2_ORYSJ, Q6AT39_ORYSJ, Q6K2G6_ORYSJ, Q6YSU3_ORYSJ, OJ1134_B10.10, Q75M30_ORYSJ, Q75M31_ORYSJ, MUS81, Q8RU32_ORYSJ
Mixed, incl. Interstrand cross-link repair, and Fanconi anemia group I protein: A0A0P0VX92, A0A0P0W347, A0A0P0WA36, A0A0P0X2T8, A0A0P0XZP0, Q0JCS2_ORYSJ, Q10N76_ORYSJ, Q10T59_ORYSJ, Q337B1_ORYSJ, Q53JH2_ORYSJ, Q5N6W0_ORYSJ, OsJ_20287, Q5WMU6_ORYSJ, Q655F2_ORYSJ, Q6AT39_ORYSJ, Q6K2G6_ORYSJ, Q6YSU3_ORYSJ, Q75M30_ORYSJ, MUS81, Q8RU32_ORYSJ
Mixed, incl. Interstrand cross-link repair, and Fanconi anemia group I protein: A0A0P0VX92, A0A0P0W347, A0A0P0WA36, A0A0P0X2T8, A0A0P0XZP0, Q0JCS2_ORYSJ, Q10N76_ORYSJ, Q10T59_ORYSJ, Q337B1_ORYSJ, OsJ_20287, Q5WMU6_ORYSJ, Q6AT39_ORYSJ, Q6YSU3_ORYSJ, MUS81, Q8RU32_ORYSJ
Restriction endonuclease type II-like, and Interstrand cross-link repair: A0A0P0VX92, A0A0P0W347, A0A0P0WA36, A0A0P0X2T8, A0A0P0XZP0, Q10N76_ORYSJ, Q10T59_ORYSJ, Q337B1_ORYSJ, OsJ_20287, MUS81
Restriction endonuclease type II-like, and Replication fork reversal: A0A0P0XZP0, Q10N76_ORYSJ, Q10T59_ORYSJ, Q337B1_ORYSJ, MUS81
Mixed, incl. Heat shock factor, and Chk1/Chk2(Cds1) mediated inactivation of Cyclin B:Cdk1 complex: A0A0N7KK06, A0A0P0XDV3, A0A0P0XVX1, A0A0P0Y1S0, B9EUM9_ORYSJ, Q0D4L2_ORYSJ, Q0JLG9_ORYSJ, Q10N60_ORYSJ, HSFA9, GF14H, Q2RBK1_ORYSJ, Q5SNE1_ORYSJ, Q5Z7T2_ORYSJ, HSFB4C, Q6AW02_ORYSJ, HSFA3, CPK15, HSFA5, Q6YSC2_ORYSJ, HSFB2B, HSFB4B, HSFB2A, Q7XRX4_ORYSJ, GF14A, HSFA2D, CPK3, HSFC1B
Heat shock factor, and Chk1/Chk2(Cds1) mediated inactivation of Cyclin B:Cdk1 complex: A0A0N7KK06, A0A0P0XVX1, A0A0P0Y1S0, B9EUM9_ORYSJ, Q10N60_ORYSJ, HSFA9, GF14H, Q5SNE1_ORYSJ, HSFB4C, Q6AW02_ORYSJ, HSFA3, CPK15, HSFA5, Q6YSC2_ORYSJ, HSFB2B, HSFB4B, HSFB2A, Q7XRX4_ORYSJ, GF14A, HSFA2D, CPK3, HSFC1B
Mixed, incl. Catabolite repression, and Negative regulation of reciprocal meiotic recombination: A0A0P0VSZ2, A0A0P0XZH9, Q2QX21_ORYSJ, Q2QX93_ORYSJ, Q6YXC1_ORYSJ, Q8H7M6_ORYSJ
Heat shock factor, and Chk1/Chk2(Cds1) mediated inactivation of Cyclin B:Cdk1 complex: A0A0N7KK06, A0A0P0XVX1, A0A0P0Y1S0, B9EUM9_ORYSJ, Q5SNE1_ORYSJ, HSFB4C, Q6AW02_ORYSJ, HSFA3, CPK15, HSFA5, HSFB2B, HSFB4B, Q7XRX4_ORYSJ, GF14A, HSFC1B
PIF1-like helicase, and Telomere Extension By Telomerase: A0A0N7KHG6, A0A0P0V5T8, A0A0P0VBU5, A0A0P0VND7, A0A0P0WPN2, A0A0P0Y5K5, A0A0P0YAU8, A0A0P0YC83, Q0D7F1_ORYSJ, Q0JET1_ORYSJ, Q6Z6H7_ORYSJ, TERT
Mixed, incl. Telomere, and PIF1-like helicase: A0A0P0VBU5, A0A0P0VND7, A0A0P0WPN2, A0A0P0Y5K5, Q0D7F1_ORYSJ, Q6Z6H7_ORYSJ, TERT
Heat shock factor, and 14-3-3 protein, conserved site: A0A0P0Y1S0, Q5SNE1_ORYSJ, HSFA5, HSFB2B, GF14A, HSFC1B
PIF1-like helicase, and Telomere maintenance: A0A0N7KHG6, A0A0P0V5T8, A0A0P0YAU8, A0A0P0YC83, Q0JET1_ORYSJ
Mitotic Telophase/Cytokinesis, and Smc5-Smc6 complex: A0A0N7KD76, A0A0N7KEM6, A0A0N7KG60, A0A0N7KIU2, A0A0N7KT34, A0A0N7KUG0, A0A0P0VAX1, A0A0P0VEI6, A0A0P0VFZ5, A0A0P0W258, A0A0P0W8W0, A0A0P0W8Z3, A0A0P0W9E1, A0A0P0WRH8, A0A0P0WRW9, A0A0P0WW10, A0A0P0WWD1, A0A0P0X1V3, A0A0P0X9B4, A0A0P0XJA8, A0A0P0XUS4, A0A0P0XXL8, A0A0P0Y3H7, A0A0P0Y3J1, A0A0P0Y3J4, A0A0P0Y3Q2, A0A0P0Y9K1, B7EZI6_ORYSJ, B7F8Z9_ORYSJ, B9FSZ1_ORYSJ, B9GBN5_ORYSJ, Q0DIM8_ORYSJ, Q0JBZ3_ORYSJ, Q0JE06_ORYSJ, Q0JE07_ORYSJ, Q0JE08_ORYSJ, Q10BA6_ORYSJ, Q2RB11_ORYSJ, Q337H4_ORYSJ, Q5KQG5_ORYSJ, Q5N861_ORYSJ, Q5NAW6_ORYSJ, Q5VMT5_ORYSJ, Q5Z4P5_ORYSJ, Q5Z4P8_ORYSJ, Q5Z4Q3_ORYSJ, Q5Z4Q6_ORYSJ, Q5ZAB3_ORYSJ, Q60ET9_ORYSJ, Q69XQ4_ORYSJ, Q6AUG5_ORYSJ, Q6K624_ORYSJ, RIX4, Q7EXY7_ORYSJ, Q7XIY9_ORYSJ, Q7XUF3_ORYSJ, Q7Y157_ORYSJ
Mitotic Telophase/Cytokinesis: A0A0N7KEM6, A0A0N7KG60, A0A0N7KIU2, A0A0N7KT34, A0A0N7KUG0, A0A0P0VAX1, A0A0P0VEI6, A0A0P0W258, A0A0P0W8W0, A0A0P0W8Z3, A0A0P0W9E1, A0A0P0WRH8, A0A0P0X1V3, A0A0P0XUS4, A0A0P0XXL8, A0A0P0Y3H7, B7F8Z9_ORYSJ, Q0DIM8_ORYSJ, Q0JBZ3_ORYSJ, Q0JE06_ORYSJ, Q0JE07_ORYSJ, Q0JE08_ORYSJ, Q10BA6_ORYSJ, Q337H4_ORYSJ, Q5KQG5_ORYSJ, Q5N861_ORYSJ, Q5VMT5_ORYSJ, Q6K624_ORYSJ, RIX4, Q7XUF3_ORYSJ
Establishment of Sister Chromatid Cohesion, and SMC loading complex: A0A0N7KEM6, A0A0N7KG60, A0A0N7KIU2, A0A0N7KUG0, A0A0P0VAX1, A0A0P0VEI6, A0A0P0W8Z3, A0A0P0W9E1, A0A0P0WRH8, A0A0P0X1V3, A0A0P0XXL8, A0A0P0Y3H7, B7F8Z9_ORYSJ, Q0DIM8_ORYSJ, Q0JBZ3_ORYSJ, Q0JE07_ORYSJ, Q0JE08_ORYSJ, Q10BA6_ORYSJ, Q337H4_ORYSJ, Q5KQG5_ORYSJ, Q5N861_ORYSJ, Q5VMT5_ORYSJ, Q6K624_ORYSJ, RIX4, Q7XUF3_ORYSJ
Establishment of Sister Chromatid Cohesion, and Structural maintenance of chromosomes protein 5: A0A0N7KEM6, A0A0N7KG60, A0A0N7KUG0, A0A0P0VAX1, A0A0P0VEI6, A0A0P0WRH8, A0A0P0X1V3, A0A0P0XXL8, A0A0P0Y3H7, B7F8Z9_ORYSJ, Q0DIM8_ORYSJ, Q10BA6_ORYSJ, Q337H4_ORYSJ, Q5KQG5_ORYSJ, Q5N861_ORYSJ, Q5VMT5_ORYSJ, Q6K624_ORYSJ, RIX4, Q7XUF3_ORYSJ
Establishment of Sister Chromatid Cohesion, and HEAT repeat associated with sister chromatid cohesion: A0A0N7KEM6, A0A0N7KG60, A0A0N7KUG0, A0A0P0VEI6, A0A0P0WRH8, A0A0P0X1V3, A0A0P0Y3H7, B7F8Z9_ORYSJ, Q10BA6_ORYSJ, Q337H4_ORYSJ, Q5N861_ORYSJ, Q5VMT5_ORYSJ, Q6K624_ORYSJ, Q7XUF3_ORYSJ
Cohesin complex, and Meiotic spindle assembly: A0A0N7KUG0, A0A0P0VEI6, A0A0P0WRH8, A0A0P0X1V3, Q337H4_ORYSJ, Q5VMT5_ORYSJ
Cohesin complex, and ESCO1/2 acetyl-transferase: A0A0N7KEM6, B7F8Z9_ORYSJ, Q10BA6_ORYSJ, Q5N861_ORYSJ, Q6K624_ORYSJ
Smc5-Smc6 complex, and Glycine rich protein family: A0A0N7KD76, A0A0P0VFZ5, A0A0P0WW10, A0A0P0WWD1, A0A0P0XJA8, A0A0P0Y3J1, A0A0P0Y3J4, A0A0P0Y3Q2, B7EZI6_ORYSJ, B9FSZ1_ORYSJ, B9GBN5_ORYSJ, Q2RB11_ORYSJ, Q5Z4P5_ORYSJ, Q5Z4Q3_ORYSJ, Q5Z4Q6_ORYSJ, Q5ZAB3_ORYSJ, Q60ET9_ORYSJ, Q69XQ4_ORYSJ, Q6AUG5_ORYSJ, Q7EXY7_ORYSJ, Q7XIY9_ORYSJ, Q7Y157_ORYSJ
Smc5-Smc6 complex, and Glycine rich protein family: A0A0N7KD76, A0A0P0VFZ5, A0A0P0WW10, A0A0P0XJA8, A0A0P0Y3J1, A0A0P0Y3J4, A0A0P0Y3Q2, B7EZI6_ORYSJ, B9GBN5_ORYSJ, Q2RB11_ORYSJ, Q5Z4Q3_ORYSJ, Q5Z4Q6_ORYSJ, Q69XQ4_ORYSJ, Q6AUG5_ORYSJ, Q7EXY7_ORYSJ, Q7XIY9_ORYSJ, Q7Y157_ORYSJ
Smc5-Smc6 complex: A0A0N7KD76, A0A0P0VFZ5, A0A0P0XJA8, A0A0P0Y3J1, A0A0P0Y3J4, A0A0P0Y3Q2, B7EZI6_ORYSJ, B9GBN5_ORYSJ, Q2RB11_ORYSJ, Q69XQ4_ORYSJ, Q6AUG5_ORYSJ, Q7EXY7_ORYSJ
Smc5-Smc6 complex: A0A0P0VFZ5, A0A0P0Y3J4, A0A0P0Y3Q2, B7EZI6_ORYSJ, Q2RB11_ORYSJ, Q69XQ4_ORYSJ, Q6AUG5_ORYSJ
Smc5-Smc6 complex: A0A0N7KD76, A0A0P0XJA8, A0A0P0Y3J1, B9GBN5_ORYSJ, Q7EXY7_ORYSJ
Mixed, incl. Surfactant metabolism, and E3 ubiquitin-protein ligase RFWD3: A0A0P0VS22, A0A0P0WWX0, A0A0P0X5F3, A0A0P0X8K8, A0A0P0XWT1, Q0DC91_ORYSJ, Q10L01_ORYSJ, Q5N9N4_ORYSJ, Q65XG2_ORYSJ, Q69RL2_ORYSJ, Q7EYI0_ORYSJ
E3 ubiquitin-protein ligase RFWD3, and Surfactant metabolism: A0A0P0VS22, A0A0P0X8K8, A0A0P0XWT1, Q5N9N4_ORYSJ, Q65XG2_ORYSJ, Q69RL2_ORYSJ
Mixed, incl. Long-chain-alcohol oxidase, and SIS domain: A0A0N7KK06, A0A0P0XVX1, Q6AW02_ORYSJ, HSFB4B, Q7XRX4_ORYSJ
Microtubule motor activity: A0A0N7KJL4, A0A0P0VIF7, A0A0P0W748, A0A0P0W8T4, A0A0P0X2T2, A0A0P0XLR7, A0A0P0Y3Q5, A0A0P0Y3Y7, A0A0P0Y6M0, KIN14B, KIN14N, KIN5C, KIN13B, KIN4C, KIN7E, KIN14K, KIN13A, KIN7G, KIN14O, KIN7I, KIN12F, KIN1, Q0DG49_ORYSJ, KINUA, KIN14Q, Q0IQD1_ORYSJ, KIN14H, Q0JCY9_ORYSJ, KIN8A, KIN8B, Q10PE0_ORYSJ, Q10R40_ORYSJ, KIN14C, Q5N7P7_ORYSJ, KINUB, KIN12C, KIN5A, Q5Z4M1_ORYSJ, KIN7J, KIN7C, KIN7B, KIN12B, KIN10A, KIN10C, KIN6, KIN4A, KIN7D, KIN7H, KIN14J, KIN12G, KIN7F, KIN12A, KIN10B, KIN14I, KIN14G, KIN7K
Kinesin motor domain: A0A0N7KJL4, A0A0P0W8T4, A0A0P0XLR7, A0A0P0Y3Q5, A0A0P0Y3Y7, A0A0P0Y6M0, KIN14B, KIN14N, KIN5C, KIN13B, KIN4C, KIN7E, KIN14K, KIN13A, KIN7G, KIN14O, KIN7I, KIN12F, KIN1, KINUA, KIN14Q, Q0IQD1_ORYSJ, KIN14H, Q0JCY9_ORYSJ, KIN8A, KIN8B, Q10PE0_ORYSJ, Q10R40_ORYSJ, KIN14C, KINUB, KIN12C, KIN5A, Q5Z4M1_ORYSJ, KIN7C, KIN7B, KIN12B, KIN10A, KIN10C, KIN6, KIN4A, KIN7D, KIN7H, KIN14J, KIN12G, KIN7F, KIN12A, KIN10B, KIN14I, KIN14G, KIN7K
Kinesin motor domain: A0A0P0W8T4, A0A0P0Y3Q5, A0A0P0Y6M0, KIN14B, KIN14N, KIN5C, KIN13B, KIN4C, KIN7E, KIN13A, KIN7G, KIN14O, KIN7I, KIN12F, KIN1, KINUA, KIN14Q, Q0IQD1_ORYSJ, KIN14H, Q0JCY9_ORYSJ, KIN8A, KIN8B, Q10PE0_ORYSJ, Q10R40_ORYSJ, KIN14C, KINUB, KIN12C, KIN5A, KIN7C, KIN12B, KIN10A, KIN10C, KIN6, KIN4A, KIN7D, KIN7H, KIN14J, KIN12G, KIN7F, KIN12A, KIN10B, KIN14I, KIN14G, KIN7K
